Organism: Streptosporangium roseum DSM 43021, genome GCF_000024865.1 (Actinomycetota); 20 of 24 orthologous groups of one pathway present.

- CysG, Uroporphyrinogen-III C-methyltransferase (COG0007; EC 2.1.1.107): SROS_RS02595 (WP_012887320.1, 526 aa), SROS_RS35525 (WP_012893780.1, 410 aa)
  uroporphyrinogen III + 2 S-adenosyl-L-methionine = precorrin-2 + 2 S-adenosyl-L-homocysteine + H(+)
- CobF, Precorrin-2 methylase (COG2243; EC 2.1.1.130): SROS_RS26965 (WP_012892084.1, 509 aa)
  precorrin-2 + S-adenosyl-L-methionine = precorrin-3A + S-adenosyl-L-homocysteine + H(+)
- CobJ, Precorrin-3B methylase (COG1010; EC 2.1.1.131): SROS_RS26965 (WP_012892084.1, 509 aa)
  precorrin-3B + S-adenosyl-L-methionine = precorrin-4 + S-adenosyl-L-homocysteine + 3 H(+)
- CobM, Precorrin-4 methylase (COG2875; EC 2.1.1.133;EC 2.1.1.271): SROS_RS26980 (WP_012892087.1, 247 aa)
  precorrin-4 + S-adenosyl-L-methionine = precorrin-5 + S-adenosyl-L-homocysteine; Co-precorrin-4 + S-adenosyl-L-methionine = Co-precorrin-5A + S-adenosyl-L-homocysteine + H(+)
- CobK, Precorrin-6x reductase (COG2099; EC 1.3.1.54): SROS_RS26970 (WP_218920060.1, 249 aa)
  precorrin-6B + NADP(+) = precorrin-6A + NADPH + 2 H(+)
- CobL, Precorrin-6B methylase 1 (COG2241; EC 2.1.1.132): SROS_RS26985 (WP_012892088.1, 407 aa)
  precorrin-6B + 2 S-adenosyl-L-methionine = precorrin-8X + 2 S-adenosyl-L-homocysteine + CO2 + 3 H(+)
- CobL, Precorrin-6B methylase 2 (COG2242; EC 2.1.1.132): SROS_RS26985 (WP_012892088.1, 407 aa)
  precorrin-6B + 2 S-adenosyl-L-methionine = precorrin-8X + 2 S-adenosyl-L-homocysteine + CO2 + 3 H(+)
- CobH, Precorrin-8X methylmutase CbiC/CobH (COG2082; EC 5.4.99.61): SROS_RS26955 (WP_012892082.1, 208 aa)
  precorrin-8X + 3 H(+) = hydrogenobyrinate
- CobB, Cobyrinic acid a,c-diamide synthase (COG1797; EC 6.3.5.9;EC6.3.5.11): SROS_RS28350 (WP_012892353.1, 478 aa)
  hydrogenobyrinate + 2 L-glutamine + 2 ATP + 2 H2O = hydrogenobyrinate a,c-diamide + 2 L-glutamate + 2 ADP + 2 phosphate + 2 H(+); cob(II)yrinate + 2 L-glutamine + 2 ATP + 2 H2O = cob(II)yrinate a,c diamide + 2 L-glutamate + 2 ADP + 2 phosphate + 2 H(+)
- CobN, Cobalamin biosynthesis protein CobN, Mg-chelatase (COG1429; EC 6.6.1.2): SROS_RS26945 (WP_218919706.1, 1210 aa)
  hydrogenobyrinate a,c-diamide + Co(2+) + ATP + H2O = cob(II)yrinate a,c diamide + ADP + phosphate + 5 H(+)
- BtuR, ATP:corrinoid adenosyltransferase (COG2109; EC 2.5.1.17): SROS_RS28355 (WP_012892354.1, 200 aa)
  (1) 2 cob(II)alamin + reduced [electron-transfer flavoprotein] + 2 ATP = 2 adenosylcob(III)alamin + 2 triphosphate + oxidized [electron-transfer flavoprotein] + 3 H(+). (2) 2 cob(II)yrinate a,c diamide + reduced [electron-transfer flavoprotein] + 2 ATP = 2 adenosylcob(III)yrinate a,c-diamide + 2 triphosphate + oxidized [electron-transfer flavoprotein] + 3 H(+)
- PduO, Cob(II)alamin adenosyltransferase (COG2096; EC 2.5.1.17): SROS_RS08055 (WP_012888411.1, 196 aa)
  (1) 2 cob(II)alamin + reduced [electron-transfer flavoprotein] + 2 ATP = 2 adenosylcob(III)alamin + 2 triphosphate + oxidized [electron-transfer flavoprotein] + 3 H(+). (2) 2 cob(II)yrinate a,c diamide + reduced [electron-transfer flavoprotein] + 2 ATP = 2 adenosylcob(III)yrinate a,c-diamide + 2 triphosphate + oxidized [electron-transfer flavoprotein] + 3 H(+)
- CobQ, Cobyric acid synthase (COG1492; EC 6.3.5.10): SROS_RS35700 (WP_012893815.1, 509 aa)
  adenosylcob(III)yrinate a,c-diamide + 4 L-glutamine + 4 ATP + 4 H2O = adenosylcob(III)yrate + 4 L-glutamate + 4 ADP + 4 phosphate + 4 H(+)
- CbiB, Cobalamin biosynthesis protein CobD/CbiB (COG1270; EC 6.3.1.10): SROS_RS35710 (WP_012893817.1, 369 aa)
  (1) (R)-1-aminopropan-2-yl phosphate + adenosylcob(III)yrate + ATP = adenosylcob(III)inamide phosphate + ADP + phosphate + H(+). (2) (R)-1-aminopropan-2-ol + adenosylcob(III)yrate + ATP = adenosylcob(III)inamide + ADP + phosphate + H(+)
- CobU, Adenosyl cobinamide kinase/adenosyl cobinamide phosphate guanylyltransferase (COG2087; EC 2.7.7.62;EC 2.7.1.156): SROS_RS12830 (WP_043651920.1, 386 aa)
  adenosylcob(III)inamide phosphate + GTP + H(+) = adenosylcob(III)inamide-GDP + diphosphate; (1) adenosylcob(III)inamide + GTP = adenosylcob(III)inamide phosphate + GDP + H(+). (2) adenosylcob(III)inamide + ATP = adenosylcob(III)inamide phosphate + ADP + H(+)
- CobS, Cobalamin synthase CobS (adenosylcobinamide-GDP ribazoletransferase) (COG0368; EC 2.7.8.26): SROS_RS12825 (WP_012889361.1, 323 aa)
  (1) alpha-ribazole + adenosylcob(III)inamide-GDP = adenosylcob(III)alamin + GMP + H(+). (2) alpha-ribazole 5'-phosphate + adenosylcob(III)inamide-GDP = adenosylcob(III)alamin 5'-phosphate + GMP + H(+)
- SirB, Sirohydrochlorin ferrochelatase (COG2138; EC 4.99.1.3): SROS_RS13140 (WP_052316927.1, 232 aa), SROS_RS28540 (WP_012892391.1, 250 aa), SROS_RS30225 (WP_245564334.1, 248 aa), SROS_RS32350 (WP_012893138.1, 253 aa), SROS_RS35535 (WP_012893782.1, 275 aa)
  (1) Co-sirohydrochlorin + 2 H(+) = sirohydrochlorin + Co(2+). (2) Co-precorrin-2 + 3 H(+) = precorrin-2 + Co(2+)
- CbiD, Cobalt-precorrin-5B methyltransferase (COG1903; EC 2.1.1.195): SROS_RS26975 (WP_012892086.1, 357 aa)
  Co-precorrin-5B + S-adenosyl-L-methionine = Co-precorrin-6A + S-adenosyl-L-homocysteine
- CobT, NaMN:DMB phosphoribosyltransferase (COG2038; EC 2.4.2.21): SROS_RS35530 (WP_012893781.1, 382 aa)
  5,6-dimethylbenzimidazole + nicotinate beta-D-ribonucleotide = alpha-ribazole 5'-phosphate + nicotinate + H(+)
- CbiZ, Adenosylcobinamide hydrolase (COG1865; EC 3.5.1.90): SROS_RS12245 (WP_012889246.1, 229 aa)
  adenosylcob(III)inamide + H2O = (R)-1-aminopropan-2-ol + adenosylcob(III)yrate
Not found in this genome: CobT2 (COG4547), CobY (COG2266), CbiK (COG4822), CbiG (COG2073)

Pathway or system: Cobalamine/B12 biosynthesis.
